Pathway: Nucleotide excision repair - Corynebacterium rhinophilum
KEGG pathway crhn03420
Organism: Corynebacterium rhinophilum (Prokaryotes > Bacteria > Actinomycetota > Corynebacterium)
Derived from the reference map by orthology, which does not show that the pathway is active here.
Only part of this genome's gene assignments is listed here.
Class: Genetic Information Processing > Replication and repair

Nucleotide excision repair (NER) is a mechanism to recognize and repair bulky DNA damage caused by compounds, environmental carcinogens, and exposure to UV-light. In humans hereditary defects in the NER pathway are linked to at least three diseases: xeroderma pigmentosum (XP), Cockayne syndrome (CS), and trichothiodystrophy (TTD). The repair of damaged DNA involves at least 30 polypeptides within two different sub-pathways of NER known as transcription-coupled repair (TCR-NER) and global genome repair (GGR-NER). TCR refers to the expedited repair of lesions located in the actively transcribed strand of genes by RNA polymerase II (RNAP II). In GGR-NER the first step of damage recognition involves XPC-hHR23B complex together with XPE complex (in prokaryotes, uvrAB complex). The following steps of GGR-NER and TCR-NER are similar.

Genes:
ligA (QP973_005505): DNA ligase (NAD+) [K01972; EC 6.5.1.2]
polA (QP973_005855): DNA polymerase I [K02335; EC 2.7.7.7]
QP973_003455: ATP-dependent DNA helicase UvrD2 [K03657; EC 5.6.2.4]
uvrB (QP973_005900): excinuclease ABC subunit B [K03702]
mfd (QP973_004525): transcription-repair coupling factor (superfamily II helicase) [K03723; EC 5.6.2.4]
